# Biotin metabolism - Dechloromonas aromatica
KEGG pathway dar00780
Organism: Dechloromonas aromatica (Prokaryotes > Bacteria > Betaproteobacteria > Dechloromonas)
Genes are placed on KEGG's reference pathway by orthology. The organism may not use every step.
Class: Metabolism > Metabolism of cofactors and vitamins

Biotin (vitamin H or vitamin B7) is the essential cofactor of biotin-dependent carboxylases, such as pyruvate carboxylase and acetyl-CoA carboxylase. Mammals cannot synthesize biotin, while in bacteria, fungi, and plants it is synthesized from pimelate thioester through different pathways. In E. coli and many organisms, pimelate thioester is derived from malonyl-ACP. The pathway starts with the methylation to malonyl-ACP methyl ester, followed by the fatty acid chain elongation cycle to form pimeloyl-ACP methyl ester, which is then demethylated to form pimeloyl-ACP. Pimeloyl-ACP is converted to biotin through the final four steps in the biotin bicyclic ring assembly, which are conserved among biotin-producing organisms. In B. subtilis, biotin is derived from pimeloyl-ACP formed by oxidative cleavage of long-chain acyl-ACPs. Some bacteria synthesize biotin from pimeloyl-CoA derived from pimelate. Biotin is covalently attached to biotin-dependent carboxylase by biotin protein ligase, also known as holocarboxylase synthase in mammals, to form an active holocarboxylase. After degradation of the biotinylated carboxylase into biocytin, it is further degraded by biotinidase to release free biotin, which is recycled in holocarboxylase synthesis. Biotin is catabolized by beta-oxidation of the valeric acid side chain or oxidation of sulfur in the heterocyclic ring.

## Pimeloyl-ACP biosynthesis, BioC-BioH pathway, malonyl-ACP => pimeloyl-ACP (module M00572, complete in this genome)
1. Malonyl-[acyl-carrier protein] => Malonyl-[acp] methyl ester. S-Adenosyl-L-methionine + Malonyl-[acyl-carrier protein] <=> S-Adenosyl-L-homocysteine + Malonyl-[acp] methyl ester (R09543, EC 2.1.1.197). Catalysed by malonyl-CoA O-methyltransferase: Daro_0619, Daro_2899.
2. Malonyl-[acp] methyl ester => 3-Ketoglutaryl-[acp] methyl ester. Malonyl-[acp] methyl ester + Malonyl-[acyl-carrier protein] <=> 3-Ketoglutaryl-[acp] methyl ester + CO2 + Acyl-carrier protein (R10115, EC 2.3.1.179, 2.3.1.41). Catalysed by 3-oxoacyl-[acyl-carrier-protein] synthase I: Daro_2374, Daro_4185; 3-oxoacyl-[acyl-carrier-protein] synthase II: Daro_1172, Daro_2019, Daro_4170.
3. 3-Ketoglutaryl-[acp] methyl ester => 3-Hydroxyglutaryl-[acp] methyl ester. 3-Ketoglutaryl-[acp] methyl ester + NADPH + H+ <=> 3-Hydroxyglutaryl-[acp] methyl ester + NADP+ (R10116, EC 1.1.1.100). Catalysed by 3-oxoacyl-[acyl-carrier protein] reductase: Daro_2017, Daro_4188.
4. 3-Hydroxyglutaryl-[acp] methyl ester => Enoylglutaryl-[acp] methyl ester. 3-Hydroxyglutaryl-[acp] methyl ester <=> Enoylglutaryl-[acp] methyl ester + H2O (R10117, EC 4.2.1.59). Catalysed by 3-hydroxyacyl-[acyl-carrier-protein] dehydratase: Daro_1753, Daro_4174.
5. Enoylglutaryl-[acp] methyl ester => Glutaryl-[acp] methyl ester. Enoylglutaryl-[acp] methyl ester + NADPH + H+ <=> Glutaryl-[acp] methyl ester + NADP+ (R10118, EC 1.3.1.10). Catalysed by enoyl-[acyl-carrier protein] reductase I: Daro_0978, Daro_1935.
6. Glutaryl-[acp] methyl ester => 3-Ketopimeloyl-[acp] methyl ester. Glutaryl-[acp] methyl ester + Malonyl-[acyl-carrier protein] <=> 3-Ketopimeloyl-[acp] methyl ester + CO2 + Acyl-carrier protein (R10119, EC 2.3.1.179, 2.3.1.41). Catalysed by 3-oxoacyl-[acyl-carrier-protein] synthase I: Daro_2374, Daro_4185; 3-oxoacyl-[acyl-carrier-protein] synthase II: Daro_1172, Daro_2019, Daro_4170.
7. 3-Ketopimeloyl-[acp] methyl ester => 3-Hydroxypimeloyl-[acp] methyl ester. 3-Ketopimeloyl-[acp] methyl ester + NADPH + H+ <=> 3-Hydroxypimeloyl-[acp] methyl ester + NADP+ (R10120, EC 1.1.1.100). Catalysed by 3-oxoacyl-[acyl-carrier protein] reductase: Daro_2017, Daro_4188.
8. 3-Hydroxypimeloyl-[acp] methyl ester => Enoylpimeloyl-[acp] methyl ester. 3-Hydroxypimeloyl-[acp] methyl ester <=> Enoylpimeloyl-[acp] methyl ester + H2O (R10121, EC 4.2.1.59). Catalysed by 3-hydroxyacyl-[acyl-carrier-protein] dehydratase: Daro_1753, Daro_4174.
9. Enoylpimeloyl-[acp] methyl ester => Pimeloyl-[acyl-carrier protein] methyl ester. Enoylpimeloyl-[acp] methyl ester + NADPH + H+ <=> Pimeloyl-[acyl-carrier protein] methyl ester + NADP+ (R10122, EC 1.3.1.10). Catalysed by enoyl-[acyl-carrier protein] reductase I: Daro_0978, Daro_1935.
10. Pimeloyl-[acyl-carrier protein] methyl ester => Pimeloyl-[acyl-carrier protein]. Pimeloyl-[acyl-carrier protein] methyl ester + H2O <=> Pimeloyl-[acyl-carrier protein] + Methanol (R09725, EC 3.1.1.85). Catalysed by pimeloyl-[acyl-carrier protein] methyl ester esterase: Daro_2898.

## Biotin biosynthesis, pimeloyl-ACP/CoA => biotin (module M00123, complete in this genome)
1. Pimeloyl-[acyl-carrier protein] => 8-Amino-7-oxononanoate. Pimeloyl-[acyl-carrier protein] + L-Alanine <=> 8-Amino-7-oxononanoate + Acyl-carrier protein + CO2 (R10124, EC 2.3.1.47). Catalysed by 8-amino-7-oxononanoate synthase: Daro_2897.
2. New starting compound: Pimeloyl-CoA => 8-Amino-7-oxononanoate. Pimeloyl-CoA + L-Alanine <=> 8-Amino-7-oxononanoate + CoA + CO2 (R03210, EC 2.3.1.47). Catalysed by 8-amino-7-oxononanoate synthase: Daro_2897.
3. 8-Amino-7-oxononanoate => 7,8-Diaminononanoate. S-Adenosyl-L-methionine + 8-Amino-7-oxononanoate <=> S-Adenosyl-4-methylthio-2-oxobutanoate + 7,8-Diaminononanoate (R03231, EC 2.6.1.62). Catalysed by adenosylmethionine---8-amino-7-oxononanoate aminotransferase: Daro_2895.
4. 7,8-Diaminononanoate => Dethiobiotin. ATP + 7,8-Diaminononanoate + CO2 <=> ADP + Orthophosphate + Dethiobiotin (R03182, EC 6.3.3.3). Catalysed by dethiobiotin synthetase: Daro_2900.
5. Dethiobiotin => Biotin. Dethiobiotin + Sulfur donor + 2 S-Adenosyl-L-methionine + 2 e- + 2 H+ <=> Biotin + 2 L-Methionine + 2 5'-Deoxyadenosine (R01078, EC 2.8.1.6). Catalysed by biotin synthase: Daro_0618.

## Further reactions
8-Amino-7-(carboxyamino)nonanoate => Dethiobiotin. 8-Amino-7-(carboxyamino)nonanoate + ATP <=> Dethiobiotin + ADP + Orthophosphate (R12934, EC 6.3.3.3). Catalysed by dethiobiotin synthetase: Daro_2900.
Biotin => Biotinyl-5'-AMP. ATP + Biotin <=> Diphosphate + Biotinyl-5'-AMP (R01074, EC 6.3.4.15). Catalysed by BirA family transcriptional regulator, biotin operon repressor / biotin---[acetyl-CoA-carboxylase] ligase: Daro_3757.
Biotinyl-5'-AMP => Holo-[carboxylase]. Biotinyl-5'-AMP + Apo-[carboxylase] <=> AMP + Holo-[carboxylase] (R05145, EC 6.3.4.15). Catalysed by BirA family transcriptional regulator, biotin operon repressor / biotin---[acetyl-CoA-carboxylase] ligase: Daro_3757.

## Modules complete in this genome
Biotin biosynthesis, pimeloyl-ACP/CoA => biotin (M00123)
Pimeloyl-ACP biosynthesis, BioC-BioH pathway, malonyl-ACP => pimeloyl-ACP (M00572)
